A0A8I6GL64
Organism: Rattus norvegicus (translated from human by orthology)
Identifier: A0A8I6GL64

Regulation collected from pathway and interaction resources:
1. A0A0G2JSI8 regulates transcription of A0A8I6GL64 [HTRIdb; PMID 20610535]
2. Binding partners, no direction known: Ubxn2b [HINT, HuRI, IntAct; PMID 33961781, 32296183]; Vcp [HINT, HuRI, IntAct; PMID 26496610, 33961781, 25416956, 32296183, 32814053]